Cell wall organisation > lignin > monolignol biosynthesis
Musa acuminata, MapMan bin assignment (PLAZA 5.0)

Identifier: 21.6.1
Parent bin: Cell wall organisation > lignin
Child terms with annotated genes: Cell wall organisation > lignin > monolignol biosynthesis > Cyt-P450 hydroxylase electron supply (5); Cell wall organisation > lignin > monolignol biosynthesis > p-coumaroyl shikimate/quinate 3'-hydroxylase (C3'H) (1); Cell wall organisation > lignin > monolignol biosynthesis > caffeoyl shikimate esterase (CSE) (2); Cell wall organisation > lignin > monolignol biosynthesis > caffeoyl-CoA 3-O-methyltransferase (CCoA-OMT) (7); Cell wall organisation > lignin > monolignol biosynthesis > cinnamoyl-CoA reductase (CCR) (3); Cell wall organisation > lignin > monolignol biosynthesis > ferulate 5-hydroxylase (F5H) (4); Cell wall organisation > lignin > monolignol biosynthesis > caffeic acid O-methyltransferase (COMT) (8); Cell wall organisation > lignin > monolignol biosynthesis > cinnamyl-alcohol dehydrogenase (2); Cell wall organisation > lignin > monolignol biosynthesis > Cyt-P450 hydroxylase scaffold protein (MSBP) (7)

Cell wall organisation > lignin > monolignol biosynthesis > Cyt-P450 hydroxylase electron supply (5):
Ma02_g06840, Ma07_g05150, Ma11_g07760, Ma01_g18920, Ma03_g13340

Cell wall organisation > lignin > monolignol biosynthesis > p-coumaroyl shikimate/quinate 3'-hydroxylase (C3'H) (1):
Ma08_g24760

Cell wall organisation > lignin > monolignol biosynthesis > caffeoyl shikimate esterase (CSE) (2):
Ma07_g08410, Ma05_g27130

Cell wall organisation > lignin > monolignol biosynthesis > caffeoyl-CoA 3-O-methyltransferase (CCoA-OMT) (7):
Ma03_g06130, Ma06_g38330, Ma08_g19800, Ma08_g24230, Ma09_g25700, Ma10_g03210, Ma10_g03220

Cell wall organisation > lignin > monolignol biosynthesis > cinnamoyl-CoA reductase (CCR) (3):
Ma05_g04220, Ma06_g00250, Ma11_g07890

Cell wall organisation > lignin > monolignol biosynthesis > ferulate 5-hydroxylase (F5H) (4):
Ma04_g19980, Ma08_g11460, Ma11_g15990, Ma11_g20170

Cell wall organisation > lignin > monolignol biosynthesis > caffeic acid O-methyltransferase (COMT) (8):
Ma01_g01680 Ma00_g02580 Ma09_g23950 Ma03_g28520 Ma00_g01670 Ma09_g23920 Ma10_g09050 Ma02_g06330

Cell wall organisation > lignin > monolignol biosynthesis > cinnamyl-alcohol dehydrogenase (2):
Ma04_g06170, Ma04_g12960

Cell wall organisation > lignin > monolignol biosynthesis > Cyt-P450 hydroxylase scaffold protein (MSBP) (7):
Ma05_g11990, Ma11_g19550, Ma06_g05540, Ma09_g05110, Ma11_g03880, Ma06_g15860, Ma02_g12410
